One subsystem of AGORA2 Bacteroides uniformis str 3978 T3 i, a genome-scale metabolic model of Bacteroides uniformis str 3978 T3 i, version 2.01: 12 reactions and 14 genes.

- D-ribulose 5-phosphate(2-) → 3,4-dihydroxy-2-butanone 4-phosphate + Formate + H+ in the cytosol. 3,4-Dihydroxy-2-butanone-4-phosphate synthase (EC 4.1.99.12), encoded by (M093_RS00175 or M093_RS13995) and (M093_RS00175 or M093_RS13995). MetaNetX MNXR26412.
- 4-(1-D-Ribitylamino)-5-aminouracil + 3,4-dihydroxy-2-butanone 4-phosphate → 6,7-Dimethyl-8-(1-D-ribityl)lumazine + 2 H2O + phosphate in the cytosol. riboflavin synthase (EC 2.5.1.9), encoded by M093_RS15660. MetaNetX MNXR82301.
- 2 6,7-Dimethyl-8-(1-D-ribityl)lumazine → 4-(1-D-Ribitylamino)-5-aminouracil + Riboflavin in the cytosol. riboflavin synthase (EC 2.5.1.9), encoded by M093_RS09585. MetaNetX MNXR84099.
- ATP + Riboflavin → ADP + FMN + H+ in the cytosol. Riboflavin Kinase (EC 2.7.1.26), encoded by M093_RS00680 and M093_RS00680. KEGG R00549; MetaNetX MNXR103429.
- ATP + FMN + H+ → FAD + Diphosphate in the cytosol. FMN Adenylyltransferase (EC 2.7.7.2), encoded by M093_RS00680 and M093_RS00680. Rhea 17240; KEGG R00161; MetaNetX MNXR95501.
- 4 Fe2+ + 4 H+ + O2 → 4 Fe3+ + 2 H2O in the cytosol. Ferroxidase (EC 1.16.3.1), encoded by M093_RS02755. MetaNetX MNXR2250.
- GTP + 3 H2O → 2,5-Diamino-6-hydroxy-4-(5-phosphoribosylamino)-pyrimidine + Formate + 2 H+ + Diphosphate in the cytosol. GTP cyclohydrolase II (EC 3.5.4.25), encoded by M093_RS13995 or M093_RS00175. MetaNetX MNXR2835.
- 2,5-Diamino-6-hydroxy-4-(5-phosphoribosylamino)-pyrimidine + H2O + H+ → 5-Amino-6-(5-phosphoribosylamino)uracil + Ammonium in the cytosol. diaminohydroxyphosphoribosylaminopyrimidine deaminase (EC 3.5.4.26), encoded by (M093_RS19810 or M093_RS19900 or M093_RS14675) and (M093_RS19810 or M093_RS14675 or M093_RS19900). MetaNetX MNXR82287.
- 5-Amino-6-(5-phosphoribosylamino)uracil + H+ + NADPH → 5-Amino-6-(5-phosphoribitylamino)uracil + NADP+ in the cytosol. 5-amino-6-(5-phosphoribosylamino)uracil reductase (EC 1.1.1.193), encoded by M093_RS19810 or M093_RS14675 or M093_RS19900. MetaNetX MNXR745.
- 5-Amino-6-(5-phosphoribitylamino)uracil + H2O → 4-(1-D-Ribitylamino)-5-aminouracil + phosphate in the cytosol. pyrimidine phosphatase (EC 3.1.3.-), no gene assigned. MetaNetX MNXR4352.
- ATP + GTP → AMP + Guanosine 3-diphosphate 5-triphosphate + H+ in the cytosol. GTP diphosphokinase (EC 2.7.6.5), encoded by M093_RS07750 or M093_RS17680. MetaNetX MNXR69192.
- H2O + NMN → phosphate + N-Ribosylnicotinamide in the cytosol. 5-Nucleotidase (dTMP) (EC 3.1.3.35, 3.1.3.5, 3.1.3.89), encoded by M093_RS04330 or M093_RS14250 or M093_RS14245. MetaNetX MNXR15016.

Subsystem: Vitamin B2 metabolism